ABC transporters - Aggregatimonas sangjinii
KEGG pathway asag02010
Organism: Aggregatimonas sangjinii (Prokaryotes > Bacteria > Bacteroidota > Aggregatimonas)
The steps and any description are KEGG's general ones. This genome's genes are matched to them by orthology.
Class: Environmental Information Processing > Membrane transport

[Interactions and regulation (reference wiring, genes placed by orthology)]
  Nitrate/Nitrite/Cyanate is linked to the complex of FGM00_16970 [nrtD] + FGM00_16965 [nrtC] + FGM00_16960 [nrtB] + FGM00_16955 [nrtA] (relation type not given).
  Sodium cation is linked to the complex of FGM00_14260 [natA] + FGM00_14265 [natB] (relation type not given).
  Molybdate is linked to FGM00_12625 [modF] (relation type not given).
  Lipoprotein is linked to the complex of FGM00_06525 [lolD] + FGM00_13075 [lolC_E_F]/FGM00_18055 [lolC_E_F] (relation type not given).
  Lipopolysaccharide is linked to the complex of lptB + FGM00_10785 [lptG] + FGM00_08310 [lptF] (relation type not given).
  Phospholipid is linked to the complex of FGM00_01905 [mlaF] + FGM00_01910 [mlaE] + FGM00_05860 [mlaD] (relation type not given).

[Genes]
  FGM00_16955: ABC transporter substrate-binding protein [K15576]
  FGM00_16960: ABC transporter permease [K15577]
  FGM00_16965: ABC transporter ATP-binding protein [K15578; EC 7.3.2.4]
  FGM00_16970: ABC transporter ATP-binding protein [K15579]
  FGM00_12625: ATP-binding cassette domain-containing protein [K05776]
  FGM00_05860: MCE family protein [K02067]
  FGM00_01910: ABC transporter permease [K02066]
  FGM00_01905: ATP-binding cassette domain-containing protein [K02065]
  FGM00_14265: ABC transporter permease [K09696]
  FGM00_14260: ATP-binding cassette domain-containing protein [K09697; EC 7.2.2.4]
  FGM00_13075: ABC transporter permease [K09808]
  FGM00_18055: ABC transporter permease [K09808]
  FGM00_06525: ABC transporter ATP-binding protein [K09810; EC 7.6.2.-]
  FGM00_08310: YjgP/YjgQ family permease [K07091]
  FGM00_10785: YjgP/YjgQ family permease [K11720]
  lptB (FGM00_11585): LPS export ABC transporter ATP-binding protein [K06861; EC 7.5.2.5]
  FGM00_00005: FtsX-like permease family protein [K09811]
  FGM00_12710: ATP-binding cassette domain-containing protein [K09812]
  FGM00_09670: ABC transporter ATP-binding protein [K11085; EC 7.5.2.6]
  FGM00_12065: ABC transporter ATP-binding protein [K18889]
  FGM00_12500: ABC transporter ATP-binding protein [K18890]
